# Cell cycle organisation > organellar DNA replication > DNA gyrase complex > subunit A

Organism: Secale cereale
Source: MapMan bin assignment (PLAZA 5.0)

Genes assigned to this bin (2):
- GWHGASIY029603
- GWHGASIY029612

Identifier: 13.5.3.1
Parent bin: Cell cycle organisation > organellar DNA replication > DNA gyrase complex
